A KEGG organism pathway
Organism: Plasmodium adleri (Eukaryotes > Protists > Alveolates > Apicomplexans)
Genes are placed on KEGG's reference pathway by orthology. The organism may not use every step.

Interactions and regulation (reference wiring, genes placed by orthology):
Key: -> activation, -| inhibition, => induced expression, =| repressed expression, --- binding, -+- dissociation, ..> indirect effect, -/- lost interaction, ... state change.
3',5'-Cyclic GMP -> PADL01_1436600
3',5'-Cyclic AMP -> PADL01_0934000

Genes:
PADL01_0934000 (39741868): protein kinase A [K04345; EC 2.7.11.11]
PADL01_1436600 (39744304): cGMP-dependent protein kinase 1 [K07376; EC 2.7.11.12]

The pathway described above: Hormone signaling - Plasmodium adleri
KEGG pathway plag04081
Class: Environmental Information Processing > Signaling molecules and interaction
